A KEGG organism pathway
Organism: Athalia rosae (coleseed sawfly) (Eukaryotes > Animals > Insects > Hymenoptera)
Genes are placed on KEGG's reference pathway by orthology. The organism may not use every step.

[Reactions]
- O-1-Alk-1-enyl-2-acyl-sn-glycero-3-phosphoethanolamine => 1-(1-Alkenyl)-sn-glycero-3-phosphoethanolamine. O-1-Alk-1-enyl-2-acyl-sn-glycero-3-phosphoethanolamine + H2O <=> 1-(1-Alkenyl)-sn-glycero-3-phosphoethanolamine + Carboxylate (R07379, EC 3.1.1.4). Catalysed by secretory phospholipase A2: GXIVsPLA2 (105684224), GIIIspla2 (105685636), 105688556, 125499719, 105684415; calcium-independent phospholipase A2: iPLA2-VIA (105687833).
- 1-(1-Alkenyl)-sn-glycero-3-phosphoethanolamine => 1-(1-Alkenyl)-sn-glycero-3-phosphate. 1-(1-Alkenyl)-sn-glycero-3-phosphoethanolamine + H2O <=> 1-(1-Alkenyl)-sn-glycero-3-phosphate + Ethanolamine (R07388, EC 3.1.4.39). Catalysed by lysophospholipase D: 105689737.
- O-1-Alk-1-enyl-2-acyl-sn-glycero-3-phosphoethanolamine <=> 1-Alkenyl-2-acylglycerol. O-1-Alk-1-enyl-2-acyl-sn-glycero-3-phosphoethanolamine + CMP <=> 1-Alkenyl-2-acylglycerol + CDP-ethanolamine (R07384, EC 2.7.8.1). Catalysed by ethanolaminephosphotransferase: 105687111; choline/ethanolamine phosphotransferase: bbc (105688550).
- O-1-Alk-1-enyl-2-acyl-sn-glycero-3-phosphoethanolamine => 2-Acyl-1-(1-alkenyl)-sn-glycero-3-phosphate. O-1-Alk-1-enyl-2-acyl-sn-glycero-3-phosphoethanolamine + H2O <=> 2-Acyl-1-(1-alkenyl)-sn-glycero-3-phosphate + Ethanolamine (R07385, EC 3.1.4.4). Catalysed by phospholipase D1/2: Pld (105689260); phospholipase D3/4: 105691412.
- 1-Alkyl-2-acetyl-sn-glycerol => 2-Acetyl-1-alkyl-sn-glycero-3-phosphocholine. CDP-choline + 1-Alkyl-2-acetyl-sn-glycerol <=> CMP + 2-Acetyl-1-alkyl-sn-glycero-3-phosphocholine (R04321, EC 2.7.8.2). Catalysed by choline/ethanolamine phosphotransferase: bbc.
- 2-Acetyl-1-alkyl-sn-glycero-3-phosphocholine => 1-Organyl-2-lyso-sn-glycero-3-phosphocholine. 2-Acetyl-1-alkyl-sn-glycero-3-phosphocholine + H2O <=> 1-Organyl-2-lyso-sn-glycero-3-phosphocholine + Acetate (R04452, EC 3.1.1.47). Catalysed by platelet-activating factor acetylhydrolase IB subunit alpha: Lis-1 (105685643).
- 1-Organyl-2-lyso-sn-glycero-3-phosphocholine => 2-Acetyl-1-alkyl-sn-glycero-3-phosphocholine. Acetyl-CoA + 1-Organyl-2-lyso-sn-glycero-3-phosphocholine <=> CoA + 2-Acetyl-1-alkyl-sn-glycero-3-phosphocholine (R03437, EC 2.3.1.67). Catalysed by lysophosphatidylcholine acyltransferase / lyso-PAF acetyltransferase: LPCAT (105688176).
- 1-Organyl-2-lyso-sn-glycero-3-phosphocholine => 1-Radyl-2-acyl-sn-glycero-3-phosphocholine. Acyl-CoA + 1-Organyl-2-lyso-sn-glycero-3-phosphocholine <=> CoA + 1-Radyl-2-acyl-sn-glycero-3-phosphocholine (R03438, EC 2.3.1.23). Catalysed by lysophosphatidylcholine acyltransferase / lyso-PAF acetyltransferase: LPCAT.
- 1-Radyl-2-acyl-sn-glycero-3-phosphocholine => 1-Organyl-2-lyso-sn-glycero-3-phosphocholine. 1-Radyl-2-acyl-sn-glycero-3-phosphocholine + H2O <=> 1-Organyl-2-lyso-sn-glycero-3-phosphocholine + Carboxylate (R07387, EC 3.1.1.4). Catalysed by secretory phospholipase A2: GXIVsPLA2, GIIIspla2, 105688556, 125499719, 105684415; calcium-independent phospholipase A2: iPLA2-VIA.
- 2-Acyl-1-alkyl-sn-glycero-3-phosphate => 1-Alkyl-2-acylglycerol. 2-Acyl-1-alkyl-sn-glycero-3-phosphate + H2O <=> 1-Alkyl-2-acylglycerol + Orthophosphate (R04162, EC 3.1.3.4). Catalysed by phospholipid phosphatase: 105686556, 105692634.
- 1-Alkyl-2-acylglycerol => 1-Alkyl-2-acylglycerophosphoethanolamine. CDP-ethanolamine + 1-Alkyl-2-acylglycerol <=> CMP + 1-Alkyl-2-acylglycerophosphoethanolamine (R06364, EC 2.7.8.1). Catalysed by ethanolaminephosphotransferase: 105687111; choline/ethanolamine phosphotransferase: bbc.
- 1-Alkyl-2-acylglycerophosphoethanolamine => O-1-Alk-1-enyl-2-acyl-sn-glycero-3-phosphoethanolamine. 1-Alkyl-2-acylglycerophosphoethanolamine + 2 Ferrocytochrome b5 + Oxygen + 2 H+ <=> O-1-Alk-1-enyl-2-acyl-sn-glycero-3-phosphoethanolamine + 2 Ferricytochrome b5 + 2 H2O (R04571, EC 1.14.19.77). Catalysed by plasmanylethanolamine desaturase: Kua (105689908).
- 1-Alkyl-2-acylglycerol => 1-Radyl-2-acyl-sn-glycero-3-phosphocholine. 1-Alkyl-2-acylglycerol + CDP-choline <=> 1-Radyl-2-acyl-sn-glycero-3-phosphocholine + CMP (R07389, EC 2.7.8.2). Catalysed by choline/ethanolamine phosphotransferase: bbc.
- Acylglycerone phosphate => O-Alkylglycerone phosphate. Acylglycerone phosphate + Long-chain alcohol <=> O-Alkylglycerone phosphate + Long-chain acid anion (R04311, EC 2.5.1.26). Catalysed by alkyldihydroxyacetonephosphate synthase: Agps (105688426).

Name of this pathway: Ether lipid metabolism - Athalia rosae (coleseed sawfly)
KEGG pathway aroa00565
Class: Metabolism > Lipid metabolism
